Serine biosynthesis in Denitrobacterium detoxificans NPOH1

Genome GCF_001643775.1 (Actinomycetota); 4 of 4 orthologous groups present.

- SerA, Phosphoglycerate dehydrogenase (COG0111; EC 1.1.1.95): AAY81_RS03850 (WP_066661595.1, 405 aa)
- SerC, Phosphoserine aminotransferase (COG1932; EC 2.6.1.52): AAY81_RS06630 (WP_066662963.1, 362 aa)
- SerB, Phosphoserine phosphatase (COG0560; EC 3.1.3.3): AAY81_RS02090 (WP_240480610.1, 202 aa), AAY81_RS04790 (WP_066662055.1, 232 aa)
- GlyA, Glycine/serine hydroxymethyltransferase (COG0112; EC 2.1.2.1): AAY81_RS08165 (WP_066663787.1, 419 aa)
